LPS core biosynthesis in Acinetobacter baumannii

Class: Bacterial outer membrane biogenesis. Proteins placed by automatic annotation (unreviewed entries).

Member: lipid IVA 3-deoxy-D-manno-octulosonic acid transferase (EC 2.4.99.12). Genes: waaA (O54517), kdtA (ABUW_0171, A0A0D5YDZ3)
  lipid IVA (E. coli) + CMP-3-deoxy-beta-D-manno-octulosonate = alpha-Kdo-(2->6)-lipid IVA (E. coli) + CMP + H(+) [RHEA:28066]
